Drug metabolism - other enzymes in Actinotignum sanguinis
Subsystem of 1445614.3 (emmamglass/ProbioticsAndWomensHealth), a genome-scale metabolic model of Actinotignum sanguinis. It holds 5 reactions and 6 genes.
The model file names no subsystems; reactions are grouped by the subsystem or pathway that their identifiers have in BiGG, VMH, KEGG or MetaCyc, so a group may be only a fragment of its pathway.
Gene identifiers with a prefix, such as asg:FB03_08005, appear to be sequence matches in KEGG and can belong to other species.

1. 6-Methylthiopurine 5'-Monophosphate Ribonucleotide:Diphosphate Phospho-D-Ribosyltransferase, EC 2.4.2.8
   6-Methylmercaptopurine + PRPP <-> 6-Methylthioinosine-5'-monophosphate + PPi + H+  (cytosol)
   Genes: asg:FB03_08005

2. 6-Thioinosine 5'-Monophosphate:Diphosphate Phospho-D-Ribosyltransferase, EC 2.4.2.8
   Mercaptopurine + PRPP <-> 6-Thioinosine 5'-monophosphate + PPi + H+  (cytosol)
   Genes: asg:FB03_08005

3. 6-thioinosine 5'-monophosphate:NAD+ oxidoreductase, EC 1.1.1.205
   6-Thioinosine 5'-monophosphate + H2O + NAD <-> 6-Thioxanthine 5'-monophosphate + NADH + H+  (cytosol)
   Genes: asg:FB03_03625 or pfu:PF0285 or asg:FB03_03640 or pdq:CL55_00013880

4. 6-Thioxanthine 5'-Monophosphate:L-Glutamine Amido-Ligase (Amp-Forming), EC 6.3.5.2
   L-Glutamine + 6-Thioxanthine 5'-monophosphate + H2O + ATP <-> 6-Thioguanosine monophosphate + L-Glutamate + PPi + AMP + 3 H+  (cytosol)
   Genes: asg:FB03_03555

5. 6-Thioguanosine Monophosphate:Diphosphate Phospho-D-Ribosyltransferase, EC 2.4.2.8
   Thioguanine + PRPP <-> PPi + H+ + 6-Thioguanosine monophosphate  (cytosol)
   Genes: asg:FB03_08005

Genes: asg:FB03_03555, asg:FB03_03625, pfu:PF0285, asg:FB03_03640, pdq:CL55_00013880, asg:FB03_08005